Organism: Streptomyces antimycoticus. Proteins placed by automatic annotation (unreviewed entries).

Member: apolipoprotein N-acyltransferase (EC 2.3.1.269). Genes: lnt (SANT12839_079630, A0A4D4KD30)
  N-terminal S-1,2-diacyl-sn-glyceryl-L-cysteinyl-[lipoprotein] + a glycerophospholipid = N-acyl-S-1,2-diacyl-sn-glyceryl-L-cysteinyl-[lipoprotein] + a 2-acyl-sn-glycero-3-phospholipid + H(+) [RHEA:48228]

Pathway: lipoprotein biosynthesis (N-acyl transfer) (protein modification) in Streptomyces antimycoticus.
